Organism: Corynebacterium urogenitale. Proteins placed by automatic annotation (unreviewed entries).

Sub-pathway: IMP from 5-formamido-1-(5-phospho-D-ribosyl)imidazole-4-carboxamide
Step 1 of 1: IMP cyclohydrolase (EC 3.5.4.10); phosphoribosylaminoimidazolecarboxamide formyltransferase (EC 2.1.2.3). Genes: purH (CUROG_07815, A0A5J6Z9L0)
  IMP + H2O = 5-formamido-1-(5-phospho-D-ribosyl)imidazole-4-carboxamide [RHEA:18445]
  (6R)-10-formyltetrahydrofolate + 5-amino-1-(5-phospho-beta-D-ribosyl)imidazole-4-carboxamide = 5-formamido-1-(5-phospho-D-ribosyl)imidazole-4-carboxamide + (6S)-5,6,7,8-tetrahydrofolate [RHEA:22192]

Sub-pathway: N(1)-(5-phospho-D-ribosyl)glycinamide from 5-phospho-alpha-D-ribose 1-diphosphate
Step 1 of 2: amidophosphoribosyltransferase (EC 2.4.2.14). Genes: purF (CUROG_02055, A0A5J6ZA54)
  5-phospho-beta-D-ribosylamine + L-glutamate + diphosphate = 5-phospho-alpha-D-ribose 1-diphosphate + L-glutamine + H2O [RHEA:14905]
Step 2 of 2: phosphoribosylamine--glycine ligase (EC 6.3.4.13). Genes: purD (CUROG_02000, A0A5J6Z933)
  5-phospho-beta-D-ribosylamine + glycine + ATP = N(1)-(5-phospho-beta-D-ribosyl)glycinamide + ADP + phosphate + H(+) [RHEA:17453]

Sub-pathway: N(2)-formyl-N(1)-(5-phospho-D-ribosyl)glycinamide from N(1)-(5-phospho-D-ribosyl)glycinamide (10-formyl THF route)
Step 1 of 1: phosphoribosylglycinamide formyltransferase 1 (EC 2.1.2.2). Genes: purN (CUROG_07820, A0A5J6ZB40)
  N(1)-(5-phospho-beta-D-ribosyl)glycinamide + (6R)-10-formyltetrahydrofolate = N(2)-formyl-N(1)-(5-phospho-beta-D-ribosyl)glycinamide + (6S)-5,6,7,8-tetrahydrofolate + H(+) [RHEA:15053]

Sub-pathway: 5-amino-1-(5-phospho-D-ribosyl)imidazole from N(2)-formyl-N(1)-(5-phospho-D-ribosyl)glycinamide
Step 1 of 2: phosphoribosylformylglycinamidine synthase (EC 6.3.5.3). Genes: purS (CUROG_02030, A0A5J6Z838), purL (CUROG_02040, A0A5J6Z863)
  N(2)-formyl-N(1)-(5-phospho-beta-D-ribosyl)glycinamide + L-glutamine + ATP + H2O = 2-formamido-N(1)-(5-O-phospho-beta-D-ribosyl)acetamidine + L-glutamate + ADP + phosphate + H(+) [RHEA:17129]
Step 1 of 2: phosphoribosylformylglycinamidine synthase (EC 6.3.5.3); glutaminase (EC 3.5.1.2). Genes: purQ (CUROG_02035, A0A5J6Z429)
  N(2)-formyl-N(1)-(5-phospho-beta-D-ribosyl)glycinamide + L-glutamine + ATP + H2O = 2-formamido-N(1)-(5-O-phospho-beta-D-ribosyl)acetamidine + L-glutamate + ADP + phosphate + H(+) [RHEA:17129]
  L-glutamine + H2O = L-glutamate + NH4(+) [RHEA:15889]
Step 2 of 2: phosphoribosylformylglycinamidine cyclo-ligase (EC 6.3.3.1). Genes: purM (CUROG_02060, A0A5J6Z659)
  2-formamido-N(1)-(5-O-phospho-beta-D-ribosyl)acetamidine + ATP = 5-amino-1-(5-phospho-beta-D-ribosyl)imidazole + ADP + phosphate + H(+) [RHEA:23032]

Sub-pathway: 5-amino-1-(5-phospho-D-ribosyl)imidazole-4-carboxylate from 5-amino-1-(5-phospho-D-ribosyl)imidazole (N5-CAIR route)
Step 1 of 2: 5-(carboxyamino)imidazole ribonucleotide synthase (EC 6.3.4.18). Genes: purK (CUROG_08170, A0A5J6Z9R4)
  5-amino-1-(5-phospho-beta-D-ribosyl)imidazole + hydrogencarbonate + ATP = 5-carboxyamino-1-(5-phospho-D-ribosyl)imidazole + ADP + phosphate + 2 H(+) [RHEA:19317]
Step 2 of 2: 5-(carboxyamino)imidazole ribonucleotide mutase (EC 5.4.99.18). Genes: purE (CUROG_08165, A0A5J6Z9I7)
  5-carboxyamino-1-(5-phospho-D-ribosyl)imidazole + H(+) = 5-amino-1-(5-phospho-D-ribosyl)imidazole-4-carboxylate [RHEA:13193]

Sub-pathway: 5-amino-1-(5-phospho-D-ribosyl)imidazole-4-carboxamide from 5-amino-1-(5-phospho-D-ribosyl)imidazole-4-carboxylate
Step 1 of 2: phosphoribosylaminoimidazolesuccinocarboxamide synthase (EC 6.3.2.6). Genes: purC (CUROG_02015, A0A5J6Z6G0)
  5-amino-1-(5-phospho-D-ribosyl)imidazole-4-carboxylate + L-aspartate + ATP = (2S)-2-[5-amino-1-(5-phospho-beta-D-ribosyl)imidazole-4-carboxamido]succinate + ADP + phosphate + 2 H(+) [RHEA:22628]
Step 2 of 2: adenylosuccinate lyase (EC 4.3.2.2). Genes: purB (CUROG_02010, A0A5J6Z644)
  (2S)-2-[5-amino-1-(5-phospho-beta-D-ribosyl)imidazole-4-carboxamido]succinate = 5-amino-1-(5-phospho-beta-D-ribosyl)imidazole-4-carboxamide + fumarate [RHEA:23920]
  N(6)-(1,2-dicarboxyethyl)-AMP = fumarate + AMP [RHEA:16853]

Pathway: IMP biosynthesis via de novo pathway (purine metabolism) in Corynebacterium urogenitale.
